L-leucine biosynthesis in Streptomyces ipomoeae 91-03

Class: Amino-acid biosynthesis. Proteins placed by automatic annotation (unreviewed entries).

Sub-pathway: L-leucine from 3-methyl-2-oxobutanoate
Step 1 of 4: 2-isopropylmalate synthase (EC 2.3.3.13). Genes: leuA (STRIP9103_03007, L1L5N2)
  3-methyl-2-oxobutanoate + acetyl-CoA + H2O = (2S)-2-isopropylmalate + CoA + H(+) [RHEA:21524]
Step 2 of 4: 3-isopropylmalate dehydratase (EC 4.2.1.33). Genes: leuC (STRIP9103_07064, L1KVP8), leuD (STRIP9103_07065, L1KVW3)
  (2R,3S)-3-isopropylmalate = (2S)-2-isopropylmalate [RHEA:32287]
Step 3 of 4: 3-isopropylmalate dehydrogenase (EC 1.1.1.85). Genes: leuB (STRIP9103_07023, L1KZ99)
  (2R,3S)-3-isopropylmalate + NAD(+) = 4-methyl-2-oxopentanoate + CO2 + NADH [RHEA:32271]
Step 4 of 4: branched-chain-amino-acid transaminase (EC 2.6.1.42). Genes: ilvE (STRIP9103_07024, L1KYN7)
  L-valine + 2-oxoglutarate = 3-methyl-2-oxobutanoate + L-glutamate [RHEA:24813]
  L-isoleucine + 2-oxoglutarate = (S)-3-methyl-2-oxopentanoate + L-glutamate [RHEA:24801]
  L-leucine + 2-oxoglutarate = 4-methyl-2-oxopentanoate + L-glutamate [RHEA:18321]
